Glycerophospholipid metabolism in Stenotrophobium rhamnosiphilum

Class: Membrane lipid metabolism. Proteins placed by automatic annotation (unreviewed entries).

Member: glycerol-3-phosphate dehydrogenase [NAD(P)(+)] (EC 1.1.1.94); glycerol-3-phosphate dehydrogenase (NAD(+)) (EC 1.1.1.8). Genes: gpsA (CJD38_09830, A0A2T5MGV9)
  sn-glycerol 3-phosphate + NAD(+) = dihydroxyacetone phosphate + NADH + H(+) [RHEA:11092]
  sn-glycerol 3-phosphate + NADP(+) = dihydroxyacetone phosphate + NADPH + H(+) [RHEA:11096]
